Path2Models BMID000000141763: Glucosinolate biosynthesis
Organism: Leishmania major strain Friedlin
5 reactions and 3 genes.
The model assigns no subsystems; reactions are grouped by the KEGG pathway of their KEGG reaction, so a group may be only a fragment of its pathway. Arrows are two-way because the pipeline did not curate directions.

- 2 H(+) + 2 dioxygen + 2 NADPH + L-tryptophan zwitterion ⇌ 3-indoleacetaldoxime + CO(2) + 3 H2O + 2 NADP(+) in the intracellular. L-tryptophan,NADPH:oxygen oxidoreductase (N-hydroxylating, decarboxylating) (EC 1.14.13.125), no gene assigned.
- 4-methylthio-2-oxobutanoate + an L-amino acid ⇌ a 2-oxocarboxylate + L-methionine zwitterion in the intracellular. L-methionine:2-oxo-acid aminotransferase (EC 2.6.1.-, 2.6.1.88), encoded by MetaCyc_G3IU_1196_MONOMER or MetaCyc_G3IU_486_MONOMER.
- 2-oxoglutarate + L-isoleucine zwitterion ⇌ (S)-3-methyl-2-oxovalerate + L-glutamate in the intracellular. L-Isoleucine:2-oxoglutarate aminotransferase (EC 2.6.1.42, 2.6.1.67), encoded by MetaCyc_G3IU_3952_MONOMER.
- 3-methyl-2-oxobutanoate + L-glutamate ⇌ L-valine zwitterion + 2-oxoglutarate in the intracellular. L-Valine:2-oxoglutarate aminotransferase (EC 2.6.1.42, 2.6.1.6), encoded by MetaCyc_G3IU_3952_MONOMER.
- 4-methyl-2-oxopentanoate + L-glutamate ⇌ L-leucine zwitterion + 2-oxoglutarate in the intracellular. L-Leucine:2-oxoglutarate aminotransferase (EC 2.6.1.42, 2.6.1.6, 2.6.1.67), encoded by MetaCyc_G3IU_3952_MONOMER.